Organism: Paenibacillus vortex V453. Proteins placed by automatic annotation (unreviewed entries).

Sub-pathway: AMP from IMP
Step 1 of 2: adenylosuccinate synthase (EC 6.3.4.4). Genes: purA (PVOR_29299, A0A2R9SMV3), purA (PVOR_01780, A0A2R9T2T3)
  IMP + L-aspartate + GTP = N(6)-(1,2-dicarboxyethyl)-AMP + GDP + phosphate + 2 H(+) [RHEA:15753]
Step 2 of 2: adenylosuccinate lyase (EC 4.3.2.2). Genes: PVOR_06995 (A0A2R9SYV7)
  N(6)-(1,2-dicarboxyethyl)-AMP = fumarate + AMP [RHEA:16853]
  (2S)-2-[5-amino-1-(5-phospho-beta-D-ribosyl)imidazole-4-carboxamido]succinate = 5-amino-1-(5-phospho-beta-D-ribosyl)imidazole-4-carboxamide + fumarate [RHEA:23920]

Pathway: AMP biosynthesis via de novo pathway (purine metabolism) in Paenibacillus vortex V453.
